Pentose phosphate pathway in Thermoanaerobacterium thermosaccharolyticum M0795

Genome GCF_000328545.1 (Clostridia); 7 of 8 orthologous groups present.

- Zwf, Glucose-6-phosphate dehydrogenase (COG0364; EC 1.1.1.49): THETHE_RS07945 (WP_284697420.1, 509 aa)
- Pgl, 6-phosphogluconolactonase (COG0363; EC 3.1.1.31): THETHE_RS07850 (WP_015311799.1, 256 aa)
- Gnd, 6-phosphogluconate dehydrogenase (COG0362; EC 1.1.1.44): THETHE_RS11860 (WP_015312449.1, 468 aa)
- Rpe, Ribulose-5-phosphate 3-epimerase (COG0036; EC 5.1.3.1): THETHE_RS07195 (WP_015311687.1, 217 aa)
- RpiB, Ribose 5-phosphate isomerase B (COG0698; EC 5.3.1.6): THETHE_RS10420 (WP_015312208.1, 155 aa), THETHE_RS12545 (WP_015312583.1, 148 aa)
- TktA, Transketolase (COG0021; EC 2.2.1.1): THETHE_RS05810 (WP_015311487.1, 663 aa)
- TalB, Transaldolase (COG0176; EC 2.2.1.2): THETHE_RS12595 (WP_013298953.1, 215 aa)
Not found in this genome: RpiA (COG0120)
